Organism: Mycobacteroides abscessus ATCC 19977, genome GCF_000069185.1 (Actinomycetota); 3 of 5 orthologous groups of one pathway present.

- XapA, Purine nucleoside phosphorylase (COG0005; EC 2.4.2.1): MAB_RS18555 (WP_005080743.1, 289 aa), MAB_RS20060 (WP_005080321.1, 257 aa)
- Apt, Adenine/guanine phosphoribosyltransferases (COG0503; EC 2.4.2.7): MAB_RS14590 (WP_005082386.1, 177 aa)
- HptA, Hypoxanthine-guanine phosphoribosyltransferase (COG0634; EC 2.4.2.8): MAB_RS02805 (WP_005064891.1, 193 aa)
Not found in this genome: DeoD (COG0813), Hpt1 (COG2236)

Pathway or system: Purine salvage.
